# Sobic.008G014801 targets (part 2 of 3)

Organism: Sorghum bicolor
Source: PlantRegMap
Method: promoter scan with the factor's binding motif, no further support

Genes with the motif in their promoter, continued:
Sobic.001G332000, Sobic.001G475000, Sobic.007G014100, Sobic.002G067800, Sobic.008G175100, Sobic.002G295800, Sobic.007G083000, Sobic.003G430950, Sobic.002G270700, Sobic.006G121800, Sobic.007G094000, Sobic.002G279200, Sobic.010G271200, Sobic.009G046400, Sobic.009G072000, Sobic.001G537001, Sobic.006G178800, Sobic.007G183300, Sobic.005G128400, Sobic.001G107550, Sobic.002G304300, Sobic.003G236800, Sobic.001G135500, Sobic.004G100300, Sobic.001G538866,
Sobic.008G166200, Sobic.001G024000, Sobic.003G081400, Sobic.010G157400, Sobic.002G302500, Sobic.010G018900, Sobic.004G293800, Sobic.002G035500, Sobic.004G291400, Sobic.003G390800, Sobic.002G111700, Sobic.002G220600, Sobic.010G149300, Sobic.003G155300, Sobic.009G122100, Sobic.001G466500, Sobic.006G097800, Sobic.005G147900, Sobic.002G422400, Sobic.002G048200, Sobic.010G267700, Sobic.005G088300, Sobic.004G251500, Sobic.001G235600, Sobic.005G196533,
Sobic.005G083280, Sobic.009G016201, Sobic.003G246600, Sobic.007G111100, Sobic.001G463900, Sobic.010G153700, Sobic.006G222400, Sobic.010G061100, Sobic.003G213400, Sobic.002G224200, Sobic.002G092901, Sobic.002G343500, Sobic.004G056900, Sobic.004G019600, Sobic.009G216200, Sobic.002G051200, Sobic.008G092200, Sobic.001G086500, Sobic.002G358800, Sobic.009G005300, Sobic.004G199900, Sobic.001G471200, Sobic.007G135201, Sobic.007G085500, Sobic.003G068000,
Sobic.001G300100, Sobic.002G357600, Sobic.001G043500, Sobic.010G002600, Sobic.009G086200, Sobic.010G008700, Sobic.007G044100, Sobic.005G016900, Sobic.004G131400, Sobic.001G515200, Sobic.001G110200, Sobic.001G171600, Sobic.001G042000, Sobic.010G224200, Sobic.001G166750, Sobic.009G133500, Sobic.001G518900, Sobic.002G020301, Sobic.007G216201, Sobic.010G027100, Sobic.001G322100, Sobic.003G081000, Sobic.001G174400, Sobic.007G032800, Sobic.006G175400,
Sobic.007G211500, Sobic.003G171032, Sobic.001G434800, Sobic.002G098000, Sobic.001G535400, Sobic.002G002100, Sobic.003G124700, Sobic.010G214400, Sobic.001G137300, Sobic.009G106601, Sobic.001G176300, Sobic.003G445900, Sobic.002G004400, Sobic.010G240700, Sobic.002G197800, Sobic.008G160500, Sobic.001G267266, Sobic.006G037050, Sobic.010G179750, Sobic.001G261428, Sobic.010G048300, Sobic.003G000600, Sobic.001G414000, Sobic.010G097700, Sobic.006G111800,
Sobic.010G145000, Sobic.004G085600, Sobic.003G232400, Sobic.002G218900, Sobic.006G143750, Sobic.003G202100, Sobic.008G091557, Sobic.003G328000, Sobic.002G020200, Sobic.003G368800, Sobic.010G009400, Sobic.001G223550, Sobic.002G252100, Sobic.002G344201, Sobic.004G176000, Sobic.003G170032, Sobic.004G198800, Sobic.002G086400, Sobic.004G174000, Sobic.003G174200, Sobic.005G072800, Sobic.009G012600, Sobic.008G180800, Sobic.002G101000, Sobic.010G123901,
Sobic.009G213400, Sobic.008G033900, Sobic.009G026500, Sobic.010G075600, Sobic.009G165500, Sobic.001G473600, Sobic.010G266900, Sobic.008G023000, Sobic.010G242500, Sobic.007G127100, Sobic.009G116832, Sobic.005G151400, Sobic.010G181100, Sobic.005G139400, Sobic.001G463301, Sobic.001G464600, Sobic.002G076866, Sobic.002G229300, Sobic.002G260700, Sobic.003G395800, Sobic.006G260200, Sobic.007G046200, Sobic.003G079200, Sobic.001G168700, Sobic.002G398300,
Sobic.009G216900, Sobic.001G510800, Sobic.001G340600, Sobic.007G106800, Sobic.010G128350, Sobic.007G119700, Sobic.006G262800, Sobic.002G369701, Sobic.010G170900, Sobic.001G255400, Sobic.002G398400, Sobic.001G376266, Sobic.004G180200, Sobic.002G097000, Sobic.007G141300, Sobic.007G180600, Sobic.010G272600, Sobic.003G251400, Sobic.010G234000, Sobic.005G226450, Sobic.005G084850, Sobic.002G322101, Sobic.001G284500, Sobic.002G343000, Sobic.010G004100,
Sobic.002G010000, Sobic.004G127766, Sobic.003G254900, Sobic.002G141600, Sobic.005G114900, Sobic.002G311601, Sobic.002G144400, Sobic.001G386000, Sobic.008G109700, Sobic.008G161900, Sobic.004G249000, Sobic.008G132400, Sobic.001G404800, Sobic.003G000100, Sobic.006G002300, Sobic.007G131800, Sobic.003G305100, Sobic.001G034400, Sobic.007G093500, Sobic.004G173300, Sobic.006G042800, Sobic.003G394500, Sobic.004G316100, Sobic.001G528200, Sobic.008G096401,
Sobic.004G351932, Sobic.004G232600, Sobic.010G200600, Sobic.009G191801, Sobic.003G270100, Sobic.006G122000, Sobic.010G057000, Sobic.005G222100, Sobic.004G111100, Sobic.001G127300, Sobic.004G081701, Sobic.003G313200, Sobic.010G032400, Sobic.010G250600, Sobic.002G361500, Sobic.004G219000, Sobic.010G248500, Sobic.001G032300, Sobic.002G372500, Sobic.010G034200, Sobic.002G402700, Sobic.009G083600, Sobic.001G296700, Sobic.001G461400, Sobic.007G031600,
Sobic.010G071300, Sobic.005G078000, Sobic.009G136200, Sobic.010G032000, Sobic.006G120500, Sobic.008G022000, Sobic.002G131100, Sobic.001G042500, Sobic.010G114300, Sobic.004G210200, Sobic.001G049500, Sobic.001G441100, Sobic.001G399900, Sobic.003G069800, Sobic.007G090415, Sobic.004G218200, Sobic.008G088854, Sobic.001G179400, Sobic.008G015000, Sobic.010G249500, Sobic.001G461300, Sobic.007G190000, Sobic.001G331700, Sobic.004G181000, Sobic.003G209600,
Sobic.010G240100, Sobic.003G052700, Sobic.002G115300, Sobic.007G084100, Sobic.004G059000, Sobic.007G032100, Sobic.001G259000, Sobic.002G430400, Sobic.003G424400, Sobic.003G063400, Sobic.004G118900, Sobic.002G150866, Sobic.001G451100, Sobic.002G392400, Sobic.001G240700, Sobic.002G308900, Sobic.001G374800, Sobic.003G300100, Sobic.002G215700, Sobic.010G054100, Sobic.002G288400, Sobic.004G237400, Sobic.002G032500, Sobic.002G142700, Sobic.002G300800,
Sobic.005G058350, Sobic.004G108001, Sobic.004G212250, Sobic.006G035950, Sobic.008G007800, Sobic.008G145900, Sobic.002G281200, Sobic.007G051800, Sobic.001G348600, Sobic.001G404400, Sobic.004G327300, Sobic.001G022300, Sobic.003G112001, Sobic.009G014100, Sobic.007G169200, Sobic.002G064700, Sobic.008G053300, Sobic.003G070900, Sobic.001G327500, Sobic.008G028200, Sobic.001G261476, Sobic.009G034300, Sobic.002G170740, Sobic.003G292700, Sobic.005G139225,
Sobic.001G308700, Sobic.002G100600, Sobic.010G038900, Sobic.009G132650, Sobic.005G139150, Sobic.002G236300, Sobic.003G278000, Sobic.004G034600, Sobic.003G214600, Sobic.001G089850, Sobic.004G133000, Sobic.001G374100, Sobic.003G250340, Sobic.001G066900, Sobic.008G050600, Sobic.001G507600, Sobic.004G032500, Sobic.004G337500, Sobic.003G000500, Sobic.001G482500, Sobic.009G182000, Sobic.004G068600, Sobic.003G158201, Sobic.003G186800, Sobic.001G070401,
Sobic.002G419700, Sobic.004G039200, Sobic.006G195750, Sobic.002G293400, Sobic.002G197200, Sobic.005G073300, Sobic.002G016250, Sobic.002G159300, Sobic.002G028100, Sobic.003G420201, Sobic.002G064650, Sobic.002G429400, Sobic.001G484400, Sobic.005G076600, Sobic.005G170100, Sobic.001G505900, Sobic.008G035300, Sobic.006G278300, Sobic.007G124700, Sobic.002G067050, Sobic.002G073700, Sobic.003G357232, Sobic.010G118500, Sobic.004G149600, Sobic.007G127500,
Sobic.007G116000, Sobic.003G236300, Sobic.008G007900, Sobic.004G347000, Sobic.001G346500, Sobic.002G191200, Sobic.006G231700, Sobic.006G118300, Sobic.009G199001, Sobic.004G153501, Sobic.002G196200, Sobic.010G056700, Sobic.004G157300, Sobic.007G183050, Sobic.008G131550, Sobic.008G088200, Sobic.002G102500, Sobic.002G210200, Sobic.002G312200, Sobic.004G177300, Sobic.002G362400, Sobic.003G067900, Sobic.003G073200, Sobic.009G056900, Sobic.004G050300,
Sobic.002G225000, Sobic.009G149200, Sobic.007G088800, Sobic.007G043000, Sobic.009G078600, Sobic.004G228100, Sobic.003G006300, Sobic.002G016000, Sobic.001G235000, Sobic.004G349400, Sobic.002G243300, Sobic.001G123800, Sobic.002G055900, Sobic.003G198800, Sobic.002G331100, Sobic.010G042400, Sobic.002G175400, Sobic.006G007100, Sobic.001G252500, Sobic.003G270300, Sobic.008G137800, Sobic.007G195201, Sobic.001G360600, Sobic.002G279800, Sobic.001G088100,
Sobic.008G083500, Sobic.001G159100, Sobic.001G196800, Sobic.004G020700, Sobic.002G158300, Sobic.003G352800, Sobic.002G331300, Sobic.002G419350, Sobic.003G445100, Sobic.002G255700, Sobic.010G163600, Sobic.004G352400, Sobic.001G037700, Sobic.009G189600, Sobic.001G410800, Sobic.004G158600, Sobic.003G023600, Sobic.001G241300, Sobic.003G002300, Sobic.010G061400, Sobic.001G062750, Sobic.002G014400, Sobic.004G052000, Sobic.005G232200, Sobic.002G262300,
Sobic.004G302900, Sobic.006G018751, Sobic.009G037100, Sobic.007G043700, Sobic.006G201450, Sobic.004G303300, Sobic.002G240400, Sobic.008G133600, Sobic.001G340700, Sobic.008G155600, Sobic.006G218600, Sobic.008G051000, Sobic.K002400, Sobic.001G521900, Sobic.004G170500, Sobic.010G008000, Sobic.004G248300, Sobic.002G177300, Sobic.003G092400, Sobic.007G204300, Sobic.004G329500, Sobic.001G369101, Sobic.003G174900, Sobic.002G092700, Sobic.010G198200,
Sobic.002G150766, Sobic.002G241500, Sobic.010G136250, Sobic.010G191700, Sobic.009G125800, Sobic.005G138600, Sobic.006G052500, Sobic.003G401200, Sobic.001G538600, Sobic.005G168200, Sobic.001G327800, Sobic.003G124900, Sobic.001G245300, Sobic.009G123500, Sobic.001G308500, Sobic.010G265500, Sobic.004G130700, Sobic.001G458300, Sobic.003G092200, Sobic.002G357950, Sobic.004G068200, Sobic.009G007300, Sobic.010G208800, Sobic.001G294700, Sobic.003G140800,
Sobic.002G346250, Sobic.005G110424, Sobic.004G256200, Sobic.003G043900, Sobic.006G118700, Sobic.003G165700, Sobic.003G214500, Sobic.005G110200, Sobic.010G087700, Sobic.009G236000, Sobic.004G086800, Sobic.002G375701, Sobic.001G282900, Sobic.007G027800, Sobic.010G186600, Sobic.001G441000, Sobic.004G320800, Sobic.001G154200, Sobic.006G209200, Sobic.007G053500, Sobic.004G197900, Sobic.001G145550, Sobic.001G167900, Sobic.005G213100, Sobic.010G216000,
Sobic.004G223300, Sobic.010G262600, Sobic.003G002700, Sobic.010G260500, Sobic.002G170860, Sobic.008G028100, Sobic.005G101800, Sobic.008G069901, Sobic.001G217500, Sobic.002G085700, Sobic.008G172900, Sobic.003G081100, Sobic.007G051000, Sobic.002G180900, Sobic.004G144500, Sobic.003G198850, Sobic.001G488700, Sobic.001G440900, Sobic.002G388600, Sobic.004G158300, Sobic.007G155500, Sobic.009G077600, Sobic.010G086000, Sobic.009G079700, Sobic.007G181000,
Sobic.002G010300, Sobic.002G294300, Sobic.006G153200, Sobic.003G430500, Sobic.001G006800, Sobic.004G074300, Sobic.008G057400, Sobic.010G041400, Sobic.003G320100, Sobic.004G131700, Sobic.001G521700, Sobic.002G325600, Sobic.008G056350, Sobic.002G420600, Sobic.003G170900, Sobic.004G107800, Sobic.001G247101, Sobic.006G013000, Sobic.007G062000, Sobic.010G170550, Sobic.004G084900, Sobic.007G031200, Sobic.004G236550, Sobic.002G425400, Sobic.006G107200,
Sobic.006G053000, Sobic.003G014900, Sobic.004G198900, Sobic.009G065000, Sobic.009G250400, Sobic.008G082100, Sobic.010G238000, Sobic.008G144401, Sobic.007G041701, Sobic.009G002700, Sobic.010G269100, Sobic.004G093300, Sobic.007G036550, Sobic.002G142500, Sobic.003G416000, Sobic.004G339200, Sobic.003G234500, Sobic.001G459800, Sobic.005G103400, Sobic.009G218450, Sobic.003G323500, Sobic.003G208900, Sobic.002G362800, Sobic.002G234200, Sobic.010G046400,
Sobic.007G114600, Sobic.001G243600, Sobic.003G267000, Sobic.008G029800, Sobic.006G005700, Sobic.003G131600, Sobic.001G449200, Sobic.004G179400, Sobic.006G139300, Sobic.002G051450, Sobic.005G124500, Sobic.002G424200, Sobic.003G218200, Sobic.010G205100, Sobic.003G178800, Sobic.005G044300, Sobic.003G309050, Sobic.002G076600, Sobic.006G088450, Sobic.002G299500, Sobic.008G010600, Sobic.002G252700, Sobic.004G327150, Sobic.008G088833, Sobic.002G156200,
Sobic.001G492600, Sobic.006G146600, Sobic.006G259000, Sobic.007G134100, Sobic.009G209800, Sobic.004G194200, Sobic.001G016900, Sobic.010G102000, Sobic.002G138900, Sobic.004G315850, Sobic.002G388400, Sobic.010G002400, Sobic.001G032000, Sobic.004G039600, Sobic.002G427700, Sobic.005G079025, Sobic.001G024500, Sobic.004G095300, Sobic.007G217350, Sobic.009G222500, Sobic.005G048950, Sobic.002G416000, Sobic.010G150700, Sobic.001G216400, Sobic.004G293700,
Sobic.007G118301, Sobic.010G016400, Sobic.006G194000, Sobic.004G331100, Sobic.004G144100, Sobic.003G136800, Sobic.005G073600, Sobic.K009100, Sobic.003G358100, Sobic.009G033700, Sobic.004G280700, Sobic.003G334000, Sobic.009G241000, Sobic.003G023400, Sobic.001G050600, Sobic.005G194900, Sobic.003G413900, Sobic.003G036100, Sobic.004G335900, Sobic.002G120400, Sobic.004G122800, Sobic.010G259266, Sobic.006G053200, Sobic.010G142600, Sobic.003G310100,
Sobic.010G264500, Sobic.003G209101, Sobic.006G279600, Sobic.004G193800, Sobic.010G167500, Sobic.002G405100, Sobic.001G474300, Sobic.009G070300, Sobic.007G132100, Sobic.001G420300, Sobic.002G316500, Sobic.004G105800, Sobic.007G152101, Sobic.005G181000, Sobic.005G164000, Sobic.007G126900, Sobic.005G160900, Sobic.002G216900, Sobic.004G012200, Sobic.010G094301, Sobic.003G429000, Sobic.001G267100, Sobic.009G213150, Sobic.002G367400, Sobic.008G027800,
Sobic.001G539016, Sobic.006G123400, Sobic.004G221900, Sobic.010G034300, Sobic.001G334400, Sobic.005G194000, Sobic.008G138600, Sobic.002G282400, Sobic.009G110700, Sobic.003G425200, Sobic.001G245500, Sobic.008G168000, Sobic.004G153400, Sobic.003G001000, Sobic.010G215201, Sobic.002G418500, Sobic.009G093400, Sobic.002G272300, Sobic.002G037400, Sobic.009G050000, Sobic.005G190400, Sobic.008G031300, Sobic.002G073200, Sobic.003G394100, Sobic.005G110900,
Sobic.001G513100, Sobic.007G036600, Sobic.005G000300, Sobic.004G359300, Sobic.005G049800, Sobic.006G281400, Sobic.007G185900, Sobic.001G513650, Sobic.004G176700, Sobic.004G045400, Sobic.010G225100, Sobic.009G251000, Sobic.010G171200, Sobic.002G238500, Sobic.004G317700, Sobic.001G183200, Sobic.004G081000, Sobic.006G270500, Sobic.009G169100, Sobic.005G065400, Sobic.001G431200, Sobic.010G133150, Sobic.001G301700, Sobic.007G223150, Sobic.010G207250,
Sobic.007G009400, Sobic.008G118500, Sobic.002G211900, Sobic.007G208200, Sobic.010G013300, Sobic.007G090463, Sobic.007G006900, Sobic.003G093400, Sobic.010G022100, Sobic.008G156000, Sobic.009G001900, Sobic.004G202500, Sobic.002G183100, Sobic.008G043600, Sobic.010G272101, Sobic.002G116900, Sobic.002G103100, Sobic.003G245700, Sobic.001G285300, Sobic.003G271900, Sobic.001G254400, Sobic.009G073400, Sobic.001G153200, Sobic.002G387300, Sobic.008G189300,
Sobic.007G124200, Sobic.004G063300, Sobic.003G365500, Sobic.003G092100, Sobic.001G409300, Sobic.008G164800, Sobic.003G037800, Sobic.004G097500, Sobic.001G213200, Sobic.005G022400, Sobic.003G211000, Sobic.005G019650, Sobic.005G225200, Sobic.001G511200, Sobic.010G186500, Sobic.002G056900, Sobic.010G039000, Sobic.002G175050, Sobic.010G019400, Sobic.007G095500, Sobic.008G055300, Sobic.009G045500, Sobic.003G364550, Sobic.006G074100, Sobic.001G092100,
Sobic.002G318100, Sobic.003G006800, Sobic.003G416300, Sobic.006G034100, Sobic.010G262400, Sobic.004G106700, Sobic.002G378200, Sobic.009G237700, Sobic.007G062800, Sobic.008G106600, Sobic.004G009700, Sobic.008G044900, Sobic.005G167800, Sobic.002G353100, Sobic.009G048300, Sobic.007G096401, Sobic.008G023200, Sobic.009G106000, Sobic.010G064700, Sobic.002G041200, Sobic.010G115400, Sobic.005G037000, Sobic.009G080450, Sobic.008G159100, Sobic.004G151300,
Sobic.007G139200, Sobic.002G064100, Sobic.002G203900, Sobic.001G421400, Sobic.008G018900, Sobic.010G094750, Sobic.001G368900, Sobic.005G005600, Sobic.002G179900, Sobic.001G345000, Sobic.009G024900, Sobic.009G117700, Sobic.001G508200, Sobic.002G021300, Sobic.009G160500, Sobic.002G196600, Sobic.001G354501, Sobic.005G126800, Sobic.009G091850, Sobic.005G163400, Sobic.010G165300, Sobic.001G426900, Sobic.009G258500, Sobic.002G317200, Sobic.002G127900,
Sobic.009G066400, Sobic.005G178100, Sobic.004G054500, Sobic.007G137100, Sobic.004G103000, Sobic.010G245800, Sobic.002G008800, Sobic.004G134600, Sobic.006G002000, Sobic.004G093600, Sobic.007G035300, Sobic.001G144150, Sobic.002G265600, Sobic.005G184900, Sobic.010G172800, Sobic.005G073800, Sobic.004G192600, Sobic.004G104800, Sobic.006G220200, Sobic.007G063800, Sobic.008G024000, Sobic.009G075000, Sobic.008G027200, Sobic.007G036900, Sobic.004G039900,
Sobic.006G262400, Sobic.003G201000, Sobic.006G132400, Sobic.005G042850, Sobic.002G347750, Sobic.002G345300, Sobic.002G410600, Sobic.009G176000, Sobic.003G410200, Sobic.007G088700, Sobic.010G178800, Sobic.003G361000, Sobic.003G444100, Sobic.001G360000, Sobic.003G314100, Sobic.005G103500, Sobic.003G442100, Sobic.009G037000, Sobic.007G104600, Sobic.009G181200, Sobic.010G193501, Sobic.007G028900, Sobic.004G208301, Sobic.010G098600, Sobic.002G223650,
Sobic.002G008500, Sobic.009G247900, Sobic.001G535800, Sobic.003G108401, Sobic.005G230400, Sobic.002G035100, Sobic.003G127500, Sobic.002G211000, Sobic.005G197100, Sobic.004G082600, Sobic.003G163100, Sobic.002G317100, Sobic.005G180700, Sobic.008G180900, Sobic.006G225100, Sobic.002G046100, Sobic.003G144000, Sobic.010G208200, Sobic.007G031100, Sobic.002G241000, Sobic.004G343700, Sobic.009G205300, Sobic.001G141900, Sobic.004G284400, Sobic.010G246132,
Sobic.006G061700, Sobic.006G035300, Sobic.006G236800, Sobic.009G133100, Sobic.007G158200, Sobic.003G368100, Sobic.001G364700, Sobic.006G228833, Sobic.003G051700, Sobic.004G296750, Sobic.003G122000, Sobic.004G029400, Sobic.010G227300, Sobic.003G263300, Sobic.005G103100, Sobic.010G202500, Sobic.007G068700, Sobic.007G073750, Sobic.009G223300, Sobic.007G214900, Sobic.004G185000, Sobic.010G050600, Sobic.010G261000, Sobic.001G496800, Sobic.001G520500,
Sobic.005G176000, Sobic.003G142100, Sobic.006G237000, Sobic.009G205800, Sobic.001G136150, Sobic.003G218500, Sobic.002G181000, Sobic.003G428000, Sobic.004G347200, Sobic.007G072166, Sobic.009G256800, Sobic.002G286200, Sobic.004G092350, Sobic.003G176100, Sobic.001G183100, Sobic.003G205200, Sobic.004G358100, Sobic.008G028533, Sobic.003G442601, Sobic.003G079900, Sobic.006G268600, Sobic.007G171000, Sobic.005G104600, Sobic.002G133300, Sobic.001G392600,
Sobic.008G055800, Sobic.003G359200, Sobic.004G068300, Sobic.007G087200, Sobic.010G061700, Sobic.001G101000, Sobic.009G054800, Sobic.009G020600, Sobic.009G011700, Sobic.001G536100, Sobic.010G049600, Sobic.010G194300, Sobic.010G267500, Sobic.010G145300, Sobic.009G006600, Sobic.003G200900, Sobic.007G224100, Sobic.009G035300, Sobic.004G178000, Sobic.K005900, Sobic.009G134400, Sobic.001G170500, Sobic.008G026200, Sobic.007G121400, Sobic.004G359500,
Sobic.001G522600, Sobic.006G249200, Sobic.001G009200, Sobic.002G143300, Sobic.009G055500, Sobic.002G289601, Sobic.006G002500, Sobic.007G083100, Sobic.004G224900, Sobic.001G108800, Sobic.006G011800, Sobic.007G048101, Sobic.003G192600, Sobic.002G306900, Sobic.002G235200, Sobic.004G069500, Sobic.001G356500, Sobic.009G148500, Sobic.009G256200, Sobic.004G055500, Sobic.007G087900, Sobic.001G314200, Sobic.004G302100, Sobic.006G215500, Sobic.003G440400,
Sobic.001G004800, Sobic.002G341800, Sobic.005G114201, Sobic.005G077966, Sobic.006G277200, Sobic.002G306201, Sobic.003G105300, Sobic.002G190200, Sobic.002G114100, Sobic.002G338500, Sobic.006G267900, Sobic.010G270100, Sobic.004G060700, Sobic.003G015950, Sobic.001G247700, Sobic.009G002000, Sobic.005G119250, Sobic.001G143300, Sobic.008G101800, Sobic.003G110000, Sobic.004G154900, Sobic.010G158601, Sobic.001G001700, Sobic.008G084401, Sobic.002G390700,
Sobic.008G045300, Sobic.007G163400, Sobic.010G062200, Sobic.004G117200, Sobic.002G124700, Sobic.007G224900, Sobic.009G195900, Sobic.009G181300, Sobic.002G354501, Sobic.002G138800, Sobic.003G176000, Sobic.008G035633, Sobic.010G000100, Sobic.004G304200, Sobic.003G010500, Sobic.007G101600, Sobic.003G338500, Sobic.010G082900, Sobic.001G374200, Sobic.003G044900, Sobic.002G164866, Sobic.006G257500, Sobic.006G271200, Sobic.001G421000, Sobic.003G219400,
Sobic.002G035000, Sobic.001G151700, Sobic.006G239000, Sobic.001G009900, Sobic.001G230400, Sobic.007G046100, Sobic.003G367451, Sobic.009G043000, Sobic.003G092150, Sobic.002G265700, Sobic.001G368600, Sobic.004G081300, Sobic.010G136400, Sobic.002G057900, Sobic.003G148000, Sobic.009G004400, Sobic.005G110472, Sobic.001G321700, Sobic.007G146100, Sobic.008G069100, Sobic.009G041900, Sobic.002G403200, Sobic.001G076400, Sobic.009G114800, Sobic.008G191500,
Sobic.005G034400, Sobic.003G078800, Sobic.003G360400, Sobic.002G371500, Sobic.007G218800, Sobic.009G161200, Sobic.008G133300, Sobic.001G055800, Sobic.010G136950, Sobic.003G420500, Sobic.005G194200, Sobic.005G164900, Sobic.001G298300, Sobic.005G044600, Sobic.003G261900, Sobic.008G144000, Sobic.005G183400, Sobic.008G126700, Sobic.005G197000, Sobic.004G231200, Sobic.007G225000, Sobic.003G059000, Sobic.005G090100, Sobic.009G106300, Sobic.004G023766,
Sobic.005G204800, Sobic.006G227300, Sobic.003G390700, Sobic.002G344301, Sobic.001G354000, Sobic.009G185601, Sobic.001G426300, Sobic.003G291400, Sobic.007G103300, Sobic.010G068200, Sobic.009G175400, Sobic.009G212700, Sobic.009G054400, Sobic.007G116300, Sobic.009G239500, Sobic.001G085600, Sobic.001G234733, Sobic.010G224800, Sobic.006G249900, Sobic.001G274100, Sobic.007G043050, Sobic.005G012200, Sobic.004G036600, Sobic.003G115200, Sobic.002G146701,
Sobic.007G052900, Sobic.002G242600, Sobic.001G331200, Sobic.010G273200, Sobic.006G212700, Sobic.006G045000, Sobic.002G405300, Sobic.003G420000, Sobic.006G005000, Sobic.002G218700, Sobic.007G070100, Sobic.010G186700, Sobic.004G270100, Sobic.005G161400, Sobic.008G190900, Sobic.001G271500, Sobic.004G099600, Sobic.002G223200, Sobic.004G059800, Sobic.007G098000, Sobic.002G024200, Sobic.002G144850, Sobic.001G340300, Sobic.001G374700, Sobic.003G337300,
Sobic.010G272200, Sobic.008G151600, Sobic.004G131100, Sobic.004G020200, Sobic.008G084200, Sobic.005G031600, Sobic.001G159600, Sobic.001G093600, Sobic.002G075300, Sobic.009G023200, Sobic.007G019100, Sobic.010G195400, Sobic.002G017800, Sobic.005G200900, Sobic.004G007133, Sobic.009G100500, Sobic.006G188700, Sobic.004G067000, Sobic.009G175200, Sobic.002G395000, Sobic.010G043400, Sobic.007G004900, Sobic.001G121200, Sobic.001G270500, Sobic.001G275800,
Sobic.006G217700, Sobic.005G191101, Sobic.002G295300, Sobic.007G148233, Sobic.009G148950, Sobic.004G106200, Sobic.001G460600, Sobic.010G001500, Sobic.010G053900, Sobic.002G091600, Sobic.K043400, Sobic.007G137750, Sobic.004G013800, Sobic.004G345400, Sobic.010G192900, Sobic.003G039600, Sobic.001G481900, Sobic.008G001200, Sobic.009G114900, Sobic.002G143900, Sobic.009G118700, Sobic.009G047200, Sobic.001G128800, Sobic.009G004900, Sobic.001G161800,
Sobic.009G246400, Sobic.001G029000, Sobic.004G346500, Sobic.002G331900, Sobic.001G209101, Sobic.002G044200, Sobic.001G311601, Sobic.006G094400, Sobic.002G216600, Sobic.005G046801, Sobic.002G135700, Sobic.006G140000, Sobic.002G144666, Sobic.004G083250, Sobic.006G133700, Sobic.009G238900, Sobic.010G101900, Sobic.008G033700, Sobic.007G215200, Sobic.003G255850, Sobic.001G121500, Sobic.004G189600, Sobic.001G378550, Sobic.003G190600, Sobic.003G229600,
Sobic.007G210200, Sobic.010G275600, Sobic.007G161100, Sobic.003G259901, Sobic.003G406060, Sobic.003G084900, Sobic.010G151700, Sobic.009G156700, Sobic.007G166100, Sobic.007G116600, Sobic.004G071401, Sobic.001G422366, Sobic.004G096100, Sobic.006G095500, Sobic.005G148201, Sobic.008G074900, Sobic.006G174100, Sobic.005G190200, Sobic.006G073150, Sobic.010G011000, Sobic.001G232800, Sobic.010G012001, Sobic.001G533200, Sobic.010G264150, Sobic.001G355000,
Sobic.004G285000, Sobic.003G162000, Sobic.007G062200, Sobic.009G043100, Sobic.001G369701, Sobic.002G250200, Sobic.003G150100, Sobic.003G445600, Sobic.K008450, Sobic.001G009800, Sobic.002G154300, Sobic.009G249000, Sobic.004G119600, Sobic.001G007300, Sobic.003G234300, Sobic.010G147966, Sobic.003G444800, Sobic.003G195500, Sobic.009G191500, Sobic.004G323700, Sobic.001G377200, Sobic.009G148400, Sobic.010G016500, Sobic.004G115600, Sobic.001G418800,
Sobic.006G249800, Sobic.003G079300, Sobic.002G028400, Sobic.003G279500, Sobic.010G048200, Sobic.006G222901, Sobic.002G410850, Sobic.001G120900, Sobic.003G017200, Sobic.004G217800, Sobic.001G530650, Sobic.003G429101, Sobic.003G389300, Sobic.001G367900, Sobic.008G178800, Sobic.002G128800, Sobic.009G029600, Sobic.002G157600, Sobic.002G040300, Sobic.006G271900, Sobic.002G380400, Sobic.006G248400, Sobic.003G034000, Sobic.001G432100, Sobic.005G172800,
Sobic.010G181800, Sobic.009G157600, Sobic.007G133000, Sobic.004G290800, Sobic.001G015500, Sobic.002G175300, Sobic.010G183800, Sobic.005G133600, Sobic.006G273100, Sobic.004G140600, Sobic.009G104400, Sobic.005G108501, Sobic.007G036400, Sobic.001G465500, Sobic.004G286100, Sobic.007G105700, Sobic.002G359100, Sobic.001G033900, Sobic.003G193600, Sobic.005G108225, Sobic.K013000, Sobic.007G102900, Sobic.004G356400, Sobic.003G115100, Sobic.001G499800,
Sobic.002G237900, Sobic.004G207766, Sobic.001G177000, Sobic.001G137500, Sobic.002G417201, Sobic.006G279900, Sobic.005G117600, Sobic.007G006350, Sobic.003G365400, Sobic.001G247300, Sobic.001G408400, Sobic.003G445500, Sobic.004G134700, Sobic.009G104300, Sobic.008G088872, Sobic.001G036400, Sobic.002G196700, Sobic.010G270800, Sobic.002G239400, Sobic.002G031800, Sobic.004G116500, Sobic.001G074100, Sobic.005G058900, Sobic.002G057050, Sobic.005G110418,
Sobic.002G247000, Sobic.005G160200, Sobic.004G190900, Sobic.007G075800, Sobic.001G351100, Sobic.001G510000, Sobic.010G110332, Sobic.006G024500, Sobic.008G085300, Sobic.002G058500, Sobic.005G183200, Sobic.002G404400, Sobic.004G176600, Sobic.002G224700, Sobic.007G014700, Sobic.004G025300, Sobic.007G005400, Sobic.005G114700, Sobic.001G339801, Sobic.010G206800, Sobic.006G162000, Sobic.010G215500, Sobic.006G276533, Sobic.009G055966, Sobic.009G053101,
Sobic.006G101300, Sobic.004G052200, Sobic.003G217900, Sobic.002G004800, Sobic.008G052000, Sobic.004G156100, Sobic.001G048700, Sobic.002G219600, Sobic.003G107700, Sobic.002G333300, Sobic.K007500, Sobic.004G352900, Sobic.002G113500, Sobic.001G393900, Sobic.001G117100, Sobic.002G177700, Sobic.002G047000, Sobic.002G130200, Sobic.002G092500, Sobic.003G286000, Sobic.004G351400, Sobic.002G411700, Sobic.005G142300, Sobic.010G124300, Sobic.008G177600,
Sobic.008G118700, Sobic.005G008301, Sobic.008G053500, Sobic.004G345500, Sobic.001G018500, Sobic.K009500, Sobic.001G214800, Sobic.004G182800, Sobic.001G040200, Sobic.002G163500, Sobic.003G052400, Sobic.008G111000, Sobic.010G260400, Sobic.004G347800, Sobic.007G057201, Sobic.003G037500, Sobic.002G328200, Sobic.004G252800, Sobic.001G475701, Sobic.002G144933, Sobic.006G028250, Sobic.008G110300, Sobic.007G004200, Sobic.010G126800, Sobic.001G138300,
Sobic.010G277500, Sobic.004G127733, Sobic.002G011100, Sobic.002G158401, Sobic.008G176900, Sobic.009G099200, Sobic.005G067900, Sobic.008G175966, Sobic.010G229600, Sobic.004G002700, Sobic.003G263100, Sobic.003G198000, Sobic.002G007900, Sobic.001G453900, Sobic.005G046001, Sobic.007G180300, Sobic.004G141000, Sobic.004G358200, Sobic.003G107000, Sobic.005G203200, Sobic.002G284100, Sobic.006G245100, Sobic.007G202600, Sobic.002G405600, Sobic.001G485300,
Sobic.002G091800, Sobic.003G270000, Sobic.004G235500, Sobic.002G239300, Sobic.002G181600, Sobic.010G210200, Sobic.001G459100, Sobic.006G008400, Sobic.002G272350, Sobic.004G269300, Sobic.001G527800, Sobic.003G234800, Sobic.003G355300, Sobic.005G152000, Sobic.003G289400, Sobic.005G133800, Sobic.006G216150, Sobic.009G004000, Sobic.010G264700, Sobic.005G061000, Sobic.002G316200, Sobic.010G001200, Sobic.003G144900, Sobic.008G156200, Sobic.001G311000,
Sobic.010G019300, Sobic.010G015900, Sobic.001G532000, Sobic.002G271800, Sobic.002G312700, Sobic.007G108600, Sobic.008G174650, Sobic.001G376200, Sobic.003G374500, Sobic.005G211700, Sobic.004G090000, Sobic.007G043500, Sobic.001G252000, Sobic.006G129700, Sobic.010G021800, Sobic.002G110300, Sobic.010G259400, Sobic.001G540300, Sobic.002G409100, Sobic.009G232900, Sobic.001G166500, Sobic.001G275100, Sobic.010G145200, Sobic.002G288800, Sobic.004G002350,
Sobic.009G194100, Sobic.002G085000, Sobic.003G421000, Sobic.005G117801, Sobic.001G400200, Sobic.001G539400, Sobic.004G190600, Sobic.004G080500, Sobic.001G499701, Sobic.007G107800, Sobic.009G116200, Sobic.006G031500, Sobic.001G158500, Sobic.001G282500, Sobic.010G179600, Sobic.008G182700, Sobic.001G387300, Sobic.003G311900, Sobic.003G276500, Sobic.008G150000, Sobic.001G104700, Sobic.003G209200, Sobic.004G237300, Sobic.004G266400, Sobic.010G109600,
Sobic.001G369600, Sobic.003G108300, Sobic.006G127400, Sobic.001G151500, Sobic.002G426800, Sobic.001G155800, Sobic.005G068200, Sobic.001G240600, Sobic.009G176333, Sobic.002G246600, Sobic.008G113500, Sobic.004G173200, Sobic.008G192400, Sobic.001G008300, Sobic.004G091700, Sobic.006G125100, Sobic.003G001901, Sobic.010G057600, Sobic.008G039401, Sobic.004G012800, Sobic.010G232300, Sobic.001G352400, Sobic.004G003700, Sobic.007G171600, Sobic.002G108300,
Sobic.001G242300, Sobic.004G012600, Sobic.002G394600, Sobic.002G282800, Sobic.005G125000, Sobic.003G398500, Sobic.006G116300, Sobic.003G036200, Sobic.001G313800, Sobic.003G129200, Sobic.001G334300, Sobic.001G430000, Sobic.001G504600, Sobic.003G274900, Sobic.006G237900, Sobic.009G111050, Sobic.002G343100, Sobic.001G477400, Sobic.008G102800, Sobic.006G017000, Sobic.004G002000, Sobic.007G171500, Sobic.009G140300, Sobic.007G225100, Sobic.002G415400
